# Integrated stress response (ISR) signaling pathway - Nitrosopumilus oxyclinae
KEGG pathway nox04156
Organism: Nitrosopumilus oxyclinae (Prokaryotes > Archaea > Nitrososphaerota > Nitrosopumilus)
The steps and any description are KEGG's general ones. This genome's genes are matched to them by orthology.
Class: Cellular Processes > Cell growth and death

## Genes
C5F49_00470: RNA-binding protein [K03237]
C5F49_07380: translation initiation factor IF-2 subunit beta [K03238]
C5F49_00445: translation initiation factor IF-2 subunit gamma [K03242]
C5F49_01540: tRNA-Met [K14230]
C5F49_08070: tRNA-Met [K14230]
dnaK (C5F49_00565): molecular chaperone DnaK [K04043]
C5F49_08155: thermosome subunit [K04077; EC 5.6.1.7]
C5F49_09165: thermosome subunit [K04077; EC 5.6.1.7]
